Organism: Hordeum vulgare
Source: MapMan bin assignment (PLAZA 5.0)

Genes assigned to this bin (9):
Horvu_MOREX_1H01G214400, Horvu_MOREX_1H01G280700, Horvu_MOREX_1H01G439500, Horvu_MOREX_2H01G400200, Horvu_MOREX_3H01G156500, Horvu_MOREX_4H01G429800, Horvu_MOREX_5H01G579300, Horvu_MOREX_5H01G639500, Horvu_MOREX_6H01G592600

MapMan bin: Protein modification > hydroxylation > prolyl hydroxylase
Identifier: 18.9.1
Parent bin: Protein modification > hydroxylation
